# SERPINA1
Organism: Sus scrofa
Protein name: Alpha-1-antitrypsin

Receptors in cell-cell communication lists:
1. LRP1: listed by ConnectomeDB2025; inferred from the human pair; PMID 8626456